Organism: Schizosaccharomyces pombe

Inferred computationally, by protein orthology, from the curated human pathway; names of forms and residue numbers follow that pathway's proteins.

Steps:

1. Dynamin is recruited to the gap junction plaque
Dynamin + planar gap junction plaques associated with Dab2 -> Planar gap junction plaques associated with Dab2 and Dynamin
Location: plasma membrane
Where:
  Dynamin = any of DNM1 (msp1), DNM2 (msp1)
  planar gap junction plaques associated with Dab2 = complex of planar gap junction plaques, Ghost homologue of DAB2
  planar gap junction plaques = complex of Clathrin, gap junction plaque, apm4(1-435), F-actin
  Clathrin = complex of Clathrin light chains, Clathrin heavy chain
  Clathrin light chains = any of clc1
  Clathrin heavy chain = any of chc1(1-1640)
  gap junction plaque = complex of 10 Junctional channel
  Junctional channel = complex of 2 Ghost homologue of Hemi-channels
  Planar gap junction plaques associated with Dab2 and Dynamin = complex of Dynamin, planar gap junction plaques associated with Dab2
Evidence (PubMed): 17108328
Leads on, in another pathway, to: Internalization of gap junction plaques

Participating genes (4): apm4, chc1, clc1, msp1

Name of the pathway: Formation of annular gap junctions
Reactome R-SPO-196025

Parent pathway: Gap junction degradation

Evidence (PubMed): 16195341, 11171382, 15194225, 15492000, 17108328